EMBL GEMs Vitreoscilla filiformis ATCC 15551: Glyoxylate and dicarboxylate metabolism
Organism: Vitreoscilla filiformis ATCC 15551
3 reactions and 6 genes.
The model file names no subsystems; reactions are grouped by the subsystem or pathway that their identifiers have in BiGG, VMH, KEGG or MetaCyc, so a group may be only a fragment of its pathway.

1. Glycolate oxidase, EC 1.1.3.15
   Glycolate + O2 → Glyoxylate + Hydrogen peroxide  (cytosol)
   Genes: WP_089417666.1 or (WP_089418010.1 and WP_089418383.1 and WP_089418385.1)

2. Glyoxylate oxidase
   Glyoxylate + H2O + NAD+ → 2 H+ + NADH + Oxalate  (cytosol)
   Genes: WP_089415498.1

3. Glycine oxidase, EC 1.4.3.19, 1.4.3.3
   Glycine + H2O + O2 → Glyoxylate + Hydrogen peroxide + Ammonium  (cytosol)
   Genes: WP_089415726.1